Organism: Streptomyces katrae. Proteins placed by automatic annotation (unreviewed entries).

Sub-pathway: isocitrate from oxaloacetate
Step 1 of 2: citrate synthase (unknown stereospecificity) (EC 2.3.3.16); citrate (Si)-synthase (EC 2.3.3.1). Genes: VR44_24455 (A0A0F4J799), VR44_19030 (A0A0F4JBB6)
  oxaloacetate + acetyl-CoA + H2O = citrate + CoA + H(+) [RHEA:16845]
Step 2 of 2: aconitate hydratase (EC 4.2.1.3). Genes: acnA (VR44_04295, A0A0F4JWE8)
  citrate = D-threo-isocitrate [RHEA:10336]

Sub-pathway: succinyl-CoA from 2-oxoglutarate (dehydrogenase route)
Step 1 of 1: dihydrolipoyllysine-residue succinyltransferase (EC 2.3.1.61); oxoglutarate dehydrogenase (succinyl-transferring) (EC 1.2.4.2); 2-hydroxy-3-oxoadipate synthase (EC 2.2.1.5); 2-oxoglutarate decarboxylase (EC 4.1.1.71). Genes: kgd (VR44_25720, A0A0F4J1W1)
  N(6)-[(R)-dihydrolipoyl]-L-lysyl-[protein] + succinyl-CoA = N(6)-[(R)-S(8)-succinyldihydrolipoyl]-L-lysyl-[protein] + CoA [RHEA:15213]
  N(6)-[(R)-lipoyl]-L-lysyl-[protein] + 2-oxoglutarate + H(+) = N(6)-[(R)-S(8)-succinyldihydrolipoyl]-L-lysyl-[protein] + CO2 [RHEA:12188]
  glyoxylate + 2-oxoglutarate + H(+) = 2-hydroxy-3-oxoadipate + CO2 [RHEA:14341]
  2-oxoglutarate + H(+) = succinate semialdehyde + CO2 [RHEA:10524]

Sub-pathway: succinate from succinyl-CoA (ligase route)
Step 1 of 1: succinate--CoA ligase (ADP-forming) (EC 6.2.1.5); succinate--CoA ligase (GDP-forming) (EC 6.2.1.4). Genes: sucC (VR44_37715, A0A0F4ILZ0), sucD (VR44_37720, A0A0F4ING4)
  succinate + ATP + CoA = succinyl-CoA + ADP + phosphate [RHEA:17661]
  GTP + succinate + CoA = succinyl-CoA + GDP + phosphate [RHEA:22120]

Sub-pathway: fumarate from succinate (eukaryal route)
Step 1 of 1: succinate dehydrogenase (EC 1.3.5.1). Genes: VR44_19150 (A0A0F4J9V2)
  a quinone + succinate = fumarate + a quinol [RHEA:40523]

Sub-pathway: (S)-malate from fumarate
Step 1 of 1: fumarate hydratase (EC 4.2.1.2). Genes: aspA (VR44_17390, A0A0F4JDJ0)
  (S)-malate = fumarate + H2O [RHEA:12460]

Not placed at a step:
Other members. Genes: VR44_19020 (A0A0F4JA42), VR44_18485 (A0A0F4JE60)

Pathway: tricarboxylic acid cycle (carbohydrate metabolism) in Streptomyces katrae.
